MapMan bin: Vesicle trafficking > Golgi-ER retrograde trafficking > Coat protein I (COPI) coatomer machinery > coat protein complex > cargo adaptor F-subcomplex
Species: Glycine max
Database: MapMan bin assignment (PLAZA 5.0)
Identifier: 22.2.1.1.4
Parent bin: Vesicle trafficking > Golgi-ER retrograde trafficking > Coat protein I (COPI) coatomer machinery > coat protein complex
Child terms with annotated genes: Vesicle trafficking > Golgi-ER retrograde trafficking > Coat protein I (COPI) coatomer machinery > coat protein complex > cargo adaptor F-subcomplex > subunit beta (2); Vesicle trafficking > Golgi-ER retrograde trafficking > Coat protein I (COPI) coatomer machinery > coat protein complex > cargo adaptor F-subcomplex > subunit gamma (4); Vesicle trafficking > Golgi-ER retrograde trafficking > Coat protein I (COPI) coatomer machinery > coat protein complex > cargo adaptor F-subcomplex > subunit delta (4); Vesicle trafficking > Golgi-ER retrograde trafficking > Coat protein I (COPI) coatomer machinery > coat protein complex > cargo adaptor F-subcomplex > subunit zeta (5)

Vesicle trafficking > Golgi-ER retrograde trafficking > Coat protein I (COPI) coatomer machinery > coat protein complex > cargo adaptor F-subcomplex > subunit beta (2):
LOC100802469 LOC100814417

Vesicle trafficking > Golgi-ER retrograde trafficking > Coat protein I (COPI) coatomer machinery > coat protein complex > cargo adaptor F-subcomplex > subunit gamma (4):
LOC100784608 LOC100789362 LOC100791801 LOC100814149

Vesicle trafficking > Golgi-ER retrograde trafficking > Coat protein I (COPI) coatomer machinery > coat protein complex > cargo adaptor F-subcomplex > subunit delta (4):
- LOC100778815 (coatomer subunit delta)
- LOC100780122 (coatomer subunit delta)
- LOC100785260 (coatomer subunit delta)
- LOC100806837 (coatomer subunit delta)

Vesicle trafficking > Golgi-ER retrograde trafficking > Coat protein I (COPI) coatomer machinery > coat protein complex > cargo adaptor F-subcomplex > subunit zeta (5):
- COPZ1 (nonclathrin coat protein zeta1-COP)
- COPZ2 (nonclathrin coat protein zeta2-COP)
- LOC100527022 (uncharacterized LOC100527022)
- LOC100775726 (coatomer subunit zeta-1)
- LOC100817023 (coatomer subunit zeta-2)
